Acetoin degradation in Streptomyces lavendulae subsp. lavendulae

Class: Ketone degradation. Proteins placed by automatic annotation (unreviewed entries).

Other members. Genes: acuC (SLAV_21450, A0A2K8PHA5)
